Organism: Oryza brachyantha
Source: MapMan bin assignment (PLAZA 5.0)

Genes assigned to this bin (1):
- LOC102723074 (dihydroxy-acid dehydratase, chloroplastic)

MapMan bin: Amino acid metabolism > biosynthesis > aspartate family > aspartate-derived amino acids > isoleucine > dihydroxy-acid dehydratase
Identifier: 4.1.2.2.8.5
Parent bin: Amino acid metabolism > biosynthesis > aspartate family > aspartate-derived amino acids > isoleucine
